# Polyketide sugar unit biosynthesis - Schlesneria sphaerica
KEGG pathway sspe00523
Organism: Schlesneria sphaerica (Prokaryotes > Bacteria > Planctomycetota > Schlesneria)
Projected from a reference pathway through KEGG orthologs, so not all of it need apply to this organism.
Only part of this genome's gene assignments is listed here.
Class: Metabolism > Metabolism of terpenoids and polyketides

Reactions
- dTDP-glucose => dTDP-4-oxo-6-deoxy-D-glucose. dTDP-glucose <=> dTDP-4-oxo-6-deoxy-D-glucose + H2O (R06513, EC 4.2.1.46). Catalysed by dTDP-glucose 4,6-dehydratase: rfbB (ACGY09_01870).

Modules complete in this genome
- dTDP-L-Rha biosynthesis, Glc-1P => dTDP-L-Rha (M00793)
